Organism: Poritiphilus flavus. Proteins placed by automatic annotation (unreviewed entries).

Member: 3-deoxy-8-phosphooctulonate synthase (EC 2.5.1.55). Genes: kdsA (GTQ38_03550, A0A6L9E8Z2)
  D-arabinose 5-phosphate + phosphoenolpyruvate + H2O = 3-deoxy-alpha-D-manno-2-octulosonate-8-phosphate + phosphate [RHEA:14053]

Pathway: lipopolysaccharide biosynthesis (bacterial outer membrane biogenesis) in Poritiphilus flavus.
